MapMan bin: Cytoskeleton organisation > microtubular network > microtubule Tubulin heterodimer formation > CCT-interacting tubulin folding cofactor (PLP3)
Species: Beta vulgaris subsp. vulgaris
Database: MapMan bin assignment (MapMan store resource 534)
Identifier: 20.1.2.3
Parent bin: Cytoskeleton organisation > microtubular network > microtubule Tubulin heterodimer formation

Genes assigned to this bin (1):
- bv4_078070_wgwd
